Purine nucleoside salvage in Nocardioides oleivorans

Class: Purine metabolism. Proteins placed by automatic annotation (unreviewed entries).

Member: purine-nucleoside phosphorylase (EC 2.4.2.1). Genes: EUA93_05080 (A0A4Q2S0J4)
  a purine D-ribonucleoside + phosphate = a purine nucleobase + alpha-D-ribose 1-phosphate [RHEA:19805]
Member: purine-nucleoside phosphorylase (EC 2.4.2.1). Genes: EUA93_01445 (A0A4Q2RYQ3)
  a purine 2'-deoxy-D-ribonucleoside + phosphate = a purine nucleobase + 2-deoxy-alpha-D-ribose 1-phosphate [RHEA:36431]
